Methylglyoxal degradation in Providencia rustigianii DSM 4541

Class: Secondary metabolite metabolism. Proteins placed by automatic annotation (unreviewed entries).

Sub-pathway: (R)-lactate from methylglyoxal
Step 1 of 2: lactoylglutathione lyase (EC 4.4.1.5). Genes: gloA (PROVRUST_05169, D1NY47)
  (R)-S-lactoylglutathione = methylglyoxal + glutathione [RHEA:19069]
Step 2 of 2: hydroxyacylglutathione hydrolase (EC 3.1.2.6). Genes: gloB (PROVRUST_07738, D1P673)
  an S-(2-hydroxyacyl)glutathione + H2O = a 2-hydroxy carboxylate + glutathione + H(+) [RHEA:21864]
